A KEGG organism pathway
Organism: Pseudomonas viciae (Prokaryotes > Bacteria > other Gammaproteobacteria > Pseudomonas)
Genes are placed on KEGG's reference pathway by orthology. The organism may not use every step.

[Reaction sequence 1 (genes listed for only part of it)]
(1) Acetyl-CoA => Pyruvate. Reaction R01196 or R10866. No gene is listed for this step.
(2) Pyruvate => Phosphoenolpyruvate. ATP + Pyruvate + H2O <=> AMP + Phosphoenolpyruvate + Orthophosphate (R00199, EC 2.7.9.2). Catalysed by pyruvate, water dikinase: EPZ47_09105.
(3) Phosphoenolpyruvate => Oxaloacetate. Orthophosphate + Oxaloacetate <=> H2O + Phosphoenolpyruvate + CO2 (R00345, EC 4.1.1.31). Catalysed by phosphoenolpyruvate carboxylase: EPZ47_05615.
* Alternative to steps 2-3: Pyruvate => Oxaloacetate. ATP + Pyruvate + HCO3- <=> ADP + Orthophosphate + Oxaloacetate (R00344, EC 6.4.1.1). Catalysed by pyruvate carboxylase subunit A: EPZ47_29590; pyruvate carboxylase subunit B: oadA (EPZ47_29585).
(4) Oxaloacetate => (S)-Malate. Reaction R00342. No gene is listed for this step.
(5) (S)-Malate <=> Fumarate. (S)-Malate <=> Fumarate + H2O (R01082, EC 4.2.1.2). Catalysed by fumarate hydratase, class I: EPZ47_23720; fumarate hydratase, class II: EPZ47_08310, EPZ47_04460.
(6) Fumarate <=> Succinate. Quinone + Succinate <=> Hydroquinone + Fumarate (R02164, EC 1.3.5.1). Catalysed by succinate dehydrogenase flavoprotein subunit: EPZ47_20990; succinate dehydrogenase iron-sulfur subunit: EPZ47_20985; succinate dehydrogenase cytochrome b subunit: sdhC (EPZ47_21000); succinate dehydrogenase membrane anchor subunit: sdhD (EPZ47_20995).
(7) Succinate => Succinyl-CoA. ATP + Succinate + CoA <=> ADP + Orthophosphate + Succinyl-CoA (R00405, EC 6.2.1.5). Catalysed by succinyl-CoA synthetase alpha subunit: sucD (EPZ47_20960); succinyl-CoA synthetase beta subunit: EPZ47_20965.
(8) Succinyl-CoA => 2-Oxoglutarate. Reaction R01197. No gene is listed for this step.
(9) 2-Oxoglutarate => Isocitrate. Isocitrate + NADP+ <=> 2-Oxoglutarate + CO2 + NADPH + H+ (R00267, EC 1.1.1.42). Catalysed by isocitrate dehydrogenase: EPZ47_18160, EPZ47_18170.
(10) Isocitrate => cis-Aconitate. Isocitrate <=> cis-Aconitate + H2O (R01900, EC 4.2.1.3). Catalysed by aconitate hydratase: acnA (EPZ47_09425); aconitate hydratase 2 / 2-methylisocitrate dehydratase: acnB (EPZ47_12500).
(11) cis-Aconitate => Citrate. Citrate <=> cis-Aconitate + H2O (R01325, EC 4.2.1.3). Catalysed by aconitate hydratase: acnA; aconitate hydratase 2 / 2-methylisocitrate dehydratase: acnB.
(12) Citrate => (3S)-Citryl-CoA. Reaction R01322. No gene is listed for this step.
(13) (3S)-Citryl-CoA => Oxaloacetate + Acetyl-CoA. Reaction R00354. No gene is listed for this step.

[Further reactions]
* Acetyl-CoA => Malonyl-CoA. ATP + Acetyl-CoA + HCO3- <=> ADP + Orthophosphate + Malonyl-CoA (R00742, EC 6.4.1.2). Catalysed by acetyl-CoA carboxylase, biotin carboxylase subunit: accC (EPZ47_03200); acetyl-CoA carboxylase carboxyl transferase subunit alpha: EPZ47_05840; acetyl-CoA carboxylase carboxyl transferase subunit beta: EPZ47_19445; acetyl-CoA carboxylase biotin carboxyl carrier protein: EPZ47_03205.
* Acetoacetyl-CoA => Acetyl-CoA. 2 Acetyl-CoA <=> CoA + Acetoacetyl-CoA (R00238, EC 2.3.1.9). Catalysed by acetyl-CoA C-acetyltransferase: EPZ47_10345, EPZ47_14485, EPZ47_20265, EPZ47_03295.
* 10-Formyltetrahydrofolate => 5,10-Methenyltetrahydrofolate. 5,10-Methenyltetrahydrofolate + H2O <=> 10-Formyltetrahydrofolate + H+ (R01655, EC 3.5.4.9). Catalysed by methylenetetrahydrofolate dehydrogenase (NADP+) / methenyltetrahydrofolate cyclohydrolase: folD (EPZ47_09840), folD (EPZ47_11975), folD (EPZ47_12015).
* 5,10-Methenyltetrahydrofolate => 5,10-Methylenetetrahydrofolate. 5,10-Methylenetetrahydrofolate + NADP+ <=> 5,10-Methenyltetrahydrofolate + NADPH (R01220, EC 1.5.1.5). Catalysed by methylenetetrahydrofolate dehydrogenase (NADP+) / methenyltetrahydrofolate cyclohydrolase: folD.
* 5,10-Methylenetetrahydrofolate => 5-Methyltetrahydrofolate. 5-Methyltetrahydrofolate + NAD+ <=> 5,10-Methylenetetrahydrofolate + NADH + H+ (R07168, EC 1.5.1.54). Catalysed by methylenetetrahydrofolate reductase (NADH): metF (EPZ47_27850).
* Acetyl-CoA <=> Acetyl phosphate. Acetyl-CoA + Orthophosphate <=> CoA + Acetyl phosphate (R00230, EC 2.3.1.8). Catalysed by phosphate acetyltransferase: EPZ47_04615.
* Acetate => Acetyl-CoA. ATP + Acetate + CoA <=> AMP + Diphosphate + Acetyl-CoA (R00235, EC 6.2.1.1). Catalysed by acetyl-CoA synthetase: EPZ47_14475, acs (EPZ47_22895), acs (EPZ47_25265).

This pathway is Carbon fixation pathways in prokaryotes - Pseudomonas viciae.
KEGG pathway pvk00720
Class: Metabolism > Energy metabolism
